# Photosynthesis > photophosphorylation > photosystem II > assembly > HCF244-OHP assembly factor complex > component OHP2

Organism: Chenopodium quinoa
Source: MapMan bin assignment (MapMan store resource 546)

Genes assigned to this bin (2):
- aur62034898-ra
- aur62026639-ra

Identifier: 1.1.1.3.7.3
Parent bin: Photosynthesis > photophosphorylation > photosystem II > assembly > HCF244-OHP assembly factor complex
